Organism: Adhaeribacter aerolatus. Proteins placed by automatic annotation (unreviewed entries).

Sub-pathway: XMP from IMP
Step 1 of 1: IMP dehydrogenase (EC 1.1.1.205). Genes: guaB (AAE02nite_00300, A0A512ARP9)
  IMP + NAD(+) + H2O = XMP + NADH + H(+) [RHEA:11708]

Pathway: XMP biosynthesis via de novo pathway (purine metabolism) in Adhaeribacter aerolatus.
